Organism: Sparus aurata. Proteins placed by automatic annotation (unreviewed entries).

Sub-pathway: protoheme from protoporphyrin-IX
Step 1 of 1: protoporphyrin ferrochelatase (EC 4.98.1.1). Genes: fech (A0A671UZC8)
  heme b + 2 H(+) = protoporphyrin IX + Fe(2+) [RHEA:22584]

Pathway: protoheme biosynthesis (porphyrin-containing compound metabolism) in Sparus aurata.
